# Mismatch repair - Marinobacter flavimaris
KEGG pathway mfli03430
Organism: Marinobacter flavimaris (Prokaryotes > Bacteria > other Gammaproteobacteria > Marinobacter)
The steps and any description are KEGG's general ones. This genome's genes are matched to them by orthology.
Only part of this genome's gene assignments is listed here.
Class: Genetic Information Processing > Replication and repair

DNA mismatch repair (MMR) is a highly conserved biological pathway that plays a key role in maintaining genomic stability. MMR corrects DNA mismatches generated during DNA replication, thereby preventing mutations from becoming permanent in dividing cells. MMR also suppresses homologous recombination and was recently shown to play a role in DNA damage signaling. Defects in MMR are associated with genome-wide instability, predisposition to certain types of cancer including HNPCC, resistance to certain chemotherapeutic agents, and abnormalities in meiosis and sterility in mammalian systems. The Escherichia coli MMR pathway has been extensively studied and is well characterized. In E. coli, the mismatch-activated MutS-MutL-ATP complex licenses MutH to incise the nearest unmethylated GATC sequence. UvrD and an exonuclease generate a gap. This gap is filled by pol III and DNA ligase. The GATC sites are then methylated by Dam. Several human MMR proteins have been identified based on their homology to E. coli MMR proteins. These include human homologs of MutS and MutL. Although E. coli MutS and MutL proteins are homodimers, human MutS and MutL homologs are heterodimers. The role of hemimethylated dGATC sites as a signal for strand discrimination is not conserved from E. coli to human. Human MMR is presumed to be nick-directed in vivo, and is thought to discriminate daughter and template strands using a strand-specific nick.

Genes
  sbcB (ACGK9W_09660): exodeoxyribonuclease I [K01141; EC 3.1.11.1]
  ligA (ACGK9W_05215): DNA ligase (NAD+) [K01972; EC 6.5.1.2]
  dnaE (ACGK9W_03760): DNA polymerase III subunit alpha [K02337; EC 2.7.7.7]
  dnaN (ACGK9W_16705): DNA polymerase III subunit beta [K02338; EC 2.7.7.7]
  holA (ACGK9W_10260): DNA polymerase III subunit delta [K02340; EC 2.7.7.7]
  ACGK9W_17920: 3'-5' exonuclease [K02342; EC 2.7.7.7]
  dnaX (ACGK9W_07255): DNA polymerase III subunit gamma/tau [K02343; EC 2.7.7.7]
  ssb (ACGK9W_20710): single-strand DNA-binding protein [K03111]
  mutS (ACGK9W_02445): DNA mismatch repair protein MutS [K03555]
  mutL (ACGK9W_10390): DNA mismatch repair protein MutL [K03572]
  xseA (ACGK9W_07825): exodeoxyribonuclease VII large subunit [K03601; EC 3.1.11.6]
  uvrD (ACGK9W_15175): DNA helicase II [K03657; EC 5.6.2.4]
  recJ (ACGK9W_01155): single-stranded-DNA-specific exonuclease [K07462; EC 3.1.-.-]
